Organism: Ferrimonas sediminicola. Proteins placed by automatic annotation (unreviewed entries).

Sub-pathway: sirohydrochlorin from precorrin-2
Step 1 of 1: precorrin-2 dehydrogenase (EC 1.3.1.76). Genes: FCL40_08800 (A0A4U1BHC7)
  precorrin-2 + NAD(+) = sirohydrochlorin + NADH + 2 H(+) [RHEA:15613]

Not placed at a step:
Other members. Genes: cobA (FCL40_02615, A0A4U1BJV7)

Pathway: siroheme biosynthesis (porphyrin-containing compound metabolism) in Ferrimonas sediminicola.
